XMP biosynthesis via de novo pathway in Leptospira meyeri

Class: Purine metabolism. Proteins placed by automatic annotation (unreviewed entries).

Sub-pathway: XMP from IMP
Step 1 of 1: IMP dehydrogenase (EC 1.1.1.205). Genes: guaB (CLV96_0970, A0A4V3HIH8)
  IMP + NAD(+) + H2O = XMP + NADH + H(+) [RHEA:11708]
